Spermidine biosynthesis in Blautia obeum

Class: Amine and polyamine biosynthesis. Proteins placed by automatic annotation (unreviewed entries).

Sub-pathway: spermidine from putrescine
Step 1 of 1: spermidine synthase (EC 2.5.1.16). Genes: speE (ROSSTS7063_02275, A0A395X6Q3)
  S-adenosyl 3-(methylsulfanyl)propylamine + putrescine = S-methyl-5'-thioadenosine + spermidine + H(+) [RHEA:12721]
